A KEGG organism pathway
Organism: Jeotgalibaca sp. PTS2502 (Prokaryotes > Bacteria > Bacilli > Jeotgalibaca)
Derived from the reference map by orthology, which does not show that the pathway is active here.

[Reactions]
* 2-Oxo-3-hydroxy-4-phosphobutanoate <=> O-Phospho-4-hydroxy-L-threonine. O-Phospho-4-hydroxy-L-threonine + 2-Oxoglutarate <=> 2-Oxo-3-hydroxy-4-phosphobutanoate + L-Glutamate (R05085, EC 2.6.1.52). Catalysed by phosphoserine aminotransferase: BW721_02025.
* Pyridoxine phosphate => Pyridoxal phosphate. Pyridoxine phosphate + Oxygen <=> Hydrogen peroxide + Pyridoxal phosphate (R00278, EC 1.4.3.5). Catalysed by pyridoxamine 5'-phosphate oxidase: BW721_10055.
* D-Ribose 5-phosphate + D-Glyceraldehyde 3-phosphate + L-Glutamine => Pyridoxal phosphate. D-Ribose 5-phosphate + D-Glyceraldehyde 3-phosphate + L-Glutamine <=> Pyridoxal phosphate + L-Glutamate + 3 H2O + Orthophosphate (R10089, EC 4.3.3.6). Catalysed by pyridoxal 5'-phosphate synthase pdxS subunit: BW721_01390.
* O-Phospho-4-hydroxy-L-threonine => 4-Hydroxy-L-threonine. O-Phospho-4-hydroxy-L-threonine + H2O <=> 4-Hydroxy-L-threonine + Orthophosphate (R05086, EC 4.2.3.1). Catalysed by threonine synthase: BW721_00675.
* Pyridoxal => Pyridoxal phosphate. ATP + Pyridoxal <=> ADP + Pyridoxal phosphate (R00174, EC 2.7.1.35). Catalysed by pyridoxine kinase: BW721_00595.
* Pyridoxine <=> Pyridoxal. Pyridoxine + Oxygen <=> Pyridoxal + Hydrogen peroxide (R01711, EC 1.4.3.5). Catalysed by pyridoxamine 5'-phosphate oxidase: BW721_10055.
* Pyridoxine => Pyridoxine phosphate. ATP + Pyridoxine <=> ADP + Pyridoxine phosphate (R01909, EC 2.7.1.35). Catalysed by pyridoxine kinase: BW721_00595.
* Pyridoxamine phosphate => Pyridoxal phosphate. Pyridoxamine phosphate + H2O + Oxygen <=> Pyridoxal phosphate + Ammonia + Hydrogen peroxide (R00277, EC 1.4.3.5). Catalysed by pyridoxamine 5'-phosphate oxidase: BW721_10055.
* Pyridoxamine <=> Pyridoxal. Pyridoxamine + H2O + Oxygen <=> Pyridoxal + Ammonia + Hydrogen peroxide (R01710, EC 1.4.3.5). Catalysed by pyridoxamine 5'-phosphate oxidase: BW721_10055.
* Pyridoxamine => Pyridoxamine phosphate. ATP + Pyridoxamine <=> ADP + Pyridoxamine phosphate (R02493, EC 2.7.1.35). Catalysed by pyridoxine kinase: BW721_00595.

Name of this pathway: Vitamin B6 metabolism - Jeotgalibaca sp. PTS2502
KEGG pathway jep00750
Class: Metabolism > Metabolism of cofactors and vitamins
